A KEGG organism pathway
Organism: Sphingomonas panacis (Prokaryotes > Bacteria > Alphaproteobacteria > Sphingomonas)
Genes are placed on KEGG's reference pathway by orthology. The organism may not use every step.

Genes
- AWL63_22505: beta-glucuronidase [K01195; EC 3.2.1.31]
- AWL63_04475: alpha-L-fucosidase [K01206; EC 3.2.1.51]
- AWL63_16035: sulfatase [K01565; EC 3.10.1.1]
- AWL63_21995: hypothetical protein [K12373; EC 3.2.1.52]
- AWL63_16025: gliding motility-associated lipoprotein GldK [K13444; EC 1.8.3.7]
- AWL63_16825: hypothetical protein [K24915]

The pathway described above: Lysosome - Sphingomonas panacis
KEGG pathway span04142
Class: Cellular Processes > Transport and catabolism
